DUMP biosynthesis in Natronococcus jeotgali DSM 18795

Class: Pyrimidine metabolism. Proteins placed by automatic annotation (unreviewed entries).

Sub-pathway: dUMP from dCTP (dUTP route)
Step 1 of 2: dCTP deaminase (EC 3.5.4.13). Genes: dcd (C492_21567, L9WMW3)
  dCTP + H2O + H(+) = dUTP + NH4(+) [RHEA:22680]
